Organism: Selaginella moellendorffii
Source: MapMan bin assignment (PLAZA 5.0)

Genes assigned to this bin (1):
- SMO358G0518

MapMan bin: Carbohydrate metabolism > oxidative pentose phosphate pathway > non-oxidative phase > ribulose-phosphate 3-epimerase
Identifier: 3.9.2.2
Parent bin: Carbohydrate metabolism > oxidative pentose phosphate pathway > non-oxidative phase
